Pathway: Terpenoid backbone biosynthesis - Methanococcoides orientis
KEGG pathway melo00900
Organism: Methanococcoides orientis (Prokaryotes > Archaea > Methanobacteriota > Methanococcoides)
The steps and any description are KEGG's general ones. This genome's genes are matched to them by orthology.
Class: Metabolism > Metabolism of terpenoids and polyketides

[C5 isoprenoid biosynthesis, mevalonate pathway, archaea (module M00849, complete in this genome)]
1. Acetyl-CoA <=> Acetoacetyl-CoA. 2 Acetyl-CoA <=> CoA + Acetoacetyl-CoA (R00238, EC 2.3.1.9). Catalysed by acetyl-CoA C-acetyltransferase: J7W08_10850.
2. Acetoacetyl-CoA + Acetyl-CoA => (S)-3-Hydroxy-3-methylglutaryl-CoA. (S)-3-Hydroxy-3-methylglutaryl-CoA + CoA <=> Acetyl-CoA + H2O + Acetoacetyl-CoA (R01978, EC 2.3.3.10). Catalysed by hydroxymethylglutaryl-CoA synthase: J7W08_10845.
3. (S)-3-Hydroxy-3-methylglutaryl-CoA => (R)-Mevalonate. (R)-Mevalonate + CoA + 2 NADP+ <=> (S)-3-Hydroxy-3-methylglutaryl-CoA + 2 NADPH + 2 H+ (R02082, EC 1.1.1.34). Catalysed by hydroxymethylglutaryl-CoA reductase (NADPH): hmgA (J7W08_06890).
4. (R)-Mevalonate => (R)-5-Phosphomevalonate. ATP + (R)-Mevalonate <=> ADP + (R)-5-Phosphomevalonate (R02245, EC 2.7.1.36). Catalysed by mevalonate kinase: J7W08_00735.
5. (R)-5-Phosphomevalonate => trans-Anhydromevalonate 5-phosphate. (R)-5-Phosphomevalonate <=> trans-Anhydromevalonate 5-phosphate + H2O (R12894, EC 4.2.1.182). Catalysed by phosphomecalonate degydratase small subunit: J7W08_08745; phosphomecalonate degydratase large subunit: J7W08_08750.
6. trans-Anhydromevalonate 5-phosphate => Isopentenyl phosphate. trans-Anhydromevalonate 5-phosphate <=> Isopentenyl phosphate + CO2 (R12895, EC 4.1.1.126). Catalysed by flavin prenyltransferase: J7W08_08455; anhydromevalonate phosphate decarboxylase: J7W08_08755.
7. From the product of step 3: (R)-Mevalonate => (R)-Mevalonate 3-phosphate. Reaction R10779. No gene is listed for this step.
8. (R)-Mevalonate 3-phosphate => (R)-Mevalonate 3,5-bisphosphate. Reaction R10780. No gene is listed for this step.
9. (R)-Mevalonate 3,5-bisphosphate => Isopentenyl phosphate. Reaction R10781. No gene is listed for this step.
10. Isopentenyl phosphate => Isopentenyl diphosphate. ATP + Isopentenyl phosphate <=> ADP + Isopentenyl diphosphate (R10093, EC 2.7.4.26). Catalysed by isopentenyl phosphate kinase: J7W08_00740.
11. Isopentenyl diphosphate <=> Dimethylallyl diphosphate (R01123, EC 5.3.3.2). Catalysed by isopentenyl-diphosphate Delta-isomerase: fni (J7W08_00745).

[C10-C20 isoprenoid biosynthesis, bacteria (module M00364, complete in this genome)]
1. Dimethylallyl diphosphate + Isopentenyl diphosphate => Geranyl diphosphate. Dimethylallyl diphosphate + Isopentenyl diphosphate <=> Diphosphate + Geranyl diphosphate (R01658, EC 2.5.1.1). Catalysed by geranylgeranyl diphosphate synthase, type I: J7W08_00755.
2. Geranyl diphosphate + Isopentenyl diphosphate => trans,trans-Farnesyl diphosphate. Geranyl diphosphate + Isopentenyl diphosphate <=> Diphosphate + trans,trans-Farnesyl diphosphate (R02003, EC 2.5.1.10). Catalysed by geranylgeranyl diphosphate synthase, type I: J7W08_00755.
3. trans,trans-Farnesyl diphosphate + Isopentenyl diphosphate => Geranylgeranyl diphosphate. trans,trans-Farnesyl diphosphate + Isopentenyl diphosphate <=> Diphosphate + Geranylgeranyl diphosphate (R02061, EC 2.5.1.29). Catalysed by geranylgeranyl diphosphate synthase, type I: J7W08_00755.

[Further reactions]
trans,trans-Farnesyl diphosphate => di-trans,poly-cis-Undecaprenyl diphosphate. trans,trans-Farnesyl diphosphate + 8 Isopentenyl diphosphate <=> di-trans,poly-cis-Undecaprenyl diphosphate + 8 Diphosphate (R06447, EC 2.5.1.31). Catalysed by undecaprenyl diphosphate synthase: uppS (J7W08_10980).
Geranylgeranyl diphosphate => all-trans-Pentaprenyl diphosphate. Geranylgeranyl diphosphate + Isopentenyl diphosphate <=> all-trans-Pentaprenyl diphosphate + Diphosphate (R07475, EC 2.5.1.81). Catalysed by geranylfarnesyl diphosphate synthase: J7W08_07385.
Geranylgeranyl diphosphate => tritrans,heptacis-Undecaprenyl diphosphate. Geranylgeranyl diphosphate + 7 Isopentenyl diphosphate <=> 7 Diphosphate + tritrans,heptacis-Undecaprenyl diphosphate (R09730, EC 2.5.1.89). Catalysed by tritrans,polycis-undecaprenyl-diphosphate synthase [geranylgeranyl-diphosphate specific]: uppS (J7W08_01190).

[Modules complete in this genome]
C10-C20 isoprenoid biosynthesis, bacteria (M00364)
C10-C20 isoprenoid biosynthesis, archaea (M00365)
C5 isoprenoid biosynthesis, mevalonate pathway, archaea (M00849)
